Organism: Microbulbifer donghaiensis. Proteins placed by automatic annotation (unreviewed entries).

Sub-pathway: menaquinol from 1,4-dihydroxy-2-naphthoate
Step 2 of 2: demethylmenaquinone methyltransferase (EC 2.1.1.163); 2-methoxy-6-polyprenyl-1,4-benzoquinol methylase (EC 2.1.1.201). Genes: ubiE (SAMN04487965_1782, A0A1M5A8R0)
  a 2-demethylmenaquinol + S-adenosyl-L-methionine = a menaquinol + S-adenosyl-L-homocysteine + H(+) [RHEA:42640]
  a 2-methoxy-6-(all-trans-polyprenyl)benzene-1,4-diol + S-adenosyl-L-methionine = a 5-methoxy-2-methyl-3-(all-trans-polyprenyl)benzene-1,4-diol + S-adenosyl-L-homocysteine + H(+) [RHEA:28286]

Pathway: menaquinone biosynthesis (quinol/quinone metabolism) in Microbulbifer donghaiensis.
